AGORA2 Staphylococcus succinus subsp succinus DSM 14617: Reactions with no subsystem
Organism: Staphylococcus succinus subsp succinus DSM 14617
8 reactions and 20 genes.

reaction | equation | compartment | EC | gene rule | PMID
ATP synthase (four protons for one ATP) | ADP [cytosol] + 4 H+ [extracellular space] + phosphate [cytosol] => ATP [cytosol] + H2O [cytosol] + 3 H+ [cytosol] | several | 3.6.3.14 | AA913_RS11415 and unknown genes and AA913_RS11400 and AA913_RS11420 and AA913_RS11410 and unknown gene and AA913_RS11405 and AA913_RS11440 | -
cytochrome oxidase bd (ubiquinol-8: 2 protons) | 2 H+ [cytosol] + 0.5 O2 [cytosol] + Ubiquinol-8 [cytosol] => H2O [cytosol] + 2 H+ [extracellular space] + Ubiquinone-8 [cytosol] | several | 1.10.3.14 | (AA913_RS02440 and AA913_RS02435) or (AA913_RS02705 and unknown genes or (AA913_RS02305 and AA913_RS07910 and AA913_RS07905 and AA913_RS02315 and AA913_RS02320 and AA913_RS02310) | -
hydrogenase (ubiquinone-8: 2 protons) | Hydrogen [cytosol] + 2 H+ [cytosol] + Ubiquinone-8 [cytosol] => 2 H+ [extracellular space] + Ubiquinol-8 [cytosol] | several | 1.12.99.6 | unknown gene and AA913_RS02435 and unknown genes | -
NADH dehydrogenase (ubiquinone-8 ) | H+ + NADH + Ubiquinone-8 => NAD+ + Ubiquinol-8 | cytosol | 1.6.5.3 | (AA913_RS04545 or AA913_RS10005 or AA913_RS08920 or AA913_RS08905) or AA913_RS06835 | -
NADH dehydrogenase (demethylmenaquinone-8 & 0 protons) | 2-Demethylmenaquinone 8 + H+ + NADH => 2-Demethylmenaquinol 8 + NAD+ | cytosol | 1.6.5.3 | (AA913_RS08920 or AA913_RS08905 or AA913_RS10005 or AA913_RS04545) or AA913_RS06835 | -
cytochrome oxidase bd (menaquinol-8: 2 protons) | 2 H+ [cytosol] + Menaquinol 8 [cytosol] + 0.5 O2 [cytosol] => H2O [cytosol] + 2 H+ [extracellular space] + Menaquinone 8 [cytosol] | several | 1.10.3.12 | AA913_RS02435 or AA913_RS02440 or AA913_RS02705 | -
NADH dehydrogenase (menaquinone-8 & 0 protons) | H+ + Menaquinone 8 + NADH => Menaquinol 8 + NAD+ | cytosol | 1.6.5.3 | (AA913_RS10005 or AA913_RS04545 or AA913_RS08920 or AA913_RS08905) or AA913_RS06835 | -
bio1 | 0.0079397 10-Formyltetrahydrofolate + 0.0079397 2-Demethylmenaquinone 8 + 0.0079397 5-Methyltetrahydrofolate + 0.0079397 acyl carrier protein + 0.0018061 Peptidoglycan polymer (n subunits) + 0.0079397 Adenosylcobalamin + 0.0018061 Anteisoheptadecanoyllipoteichoic acid (n=24), linked, unsubstituted + 0.0018061 Anteisoheptadecanoyllipoteichoic acid (n=24), linked, N-acetyl-D-glucosamine + 0.0018061 Anteisoheptadecanoyllipoteichoic acid (n=24), linked, D-alanine substituted + 0.0018061 Anteisoheptadecanoyllipoteichoic acid (n=24), linked, glucose substituted + 0.26756 L-alanine + 0.0079397 S-Adenosyl-L-methionine + 0.1934 L-arginine + 0.14833 L-asparagine + 0.14833 L-aspartate + 41.2914 ATP + 0.0079397 calcium(2+) + 0.0079397 Chloride + 0.0085871 cardiolipin (tetraoctadecanoyl, n-C18:0) + 0.0085871 cardiolipin (14-methyl-hexadecanoyl, anteiso-C17) + 0.0085871 cardiolipin (15-methyl-hexadecanoyl, iso-C17) + 0.0079397 CoA + 0.0079397 Co2+ + 0.026124 CTP + 0.0079397 Cu2+ + 0.056954 L-cysteine + 0.018035 dATP + 0.0088429 dCTP + 0.0088429 dGTP + DNA replication + 0.018035 dTTP + 0.0079397 FAD + 0.0079397 Fe2+ + 0.0079397 Fe3+ + 0.261 L-glutamine + 0.261 L-glutamate + 0.40933 Glycine + 0.0018061 glycerol teichoic acid (n=45), linked, unsubstituted + 0.0018061 glycerol teichoic acid (n=45), linked, D-ala substituted + 0.0018061 glycerol teichoic acid (n=45), linked, glucose substituted + 0.0079397 Reduced glutathione + 0.042403 GTP + 41.257 H+ + 0.081948 L-histidine + 0.0018061 Isoheptadecanoyllipoteichoic acid (n=24), linked, unsubstituted + 0.0018061 Isoheptadecanoyllipoteichoic acid (n=24), linked, N-acetyl-D-glucosamine + 0.0018061 Isoheptadecanoyllipoteichoic acid (n=24), linked, D-alanine substituted + 0.0018061 Isoheptadecanoyllipoteichoic acid (n=24), linked, glucose substituted + 0.27043 L-isoleucine + 0.0079397 potassium + 0.34746 L-leucine + 0.3237 L-lysine + 0.1135 L-methionine + 0.0079397 magnesium + 0.0079397 Mn2+ + 0.0079397 Menaquinone 8 + 0.0079397 NAD+ + 0.0079397 NADP+ + 0.0085871 phosphatidylethanolamine (dioctadecanoyl, n-C18:0) + 0.0085871 Phosphatidylethanolamine (14-methyl-hexadecanoyl, anteiso-C17) + 0.0085871 Phosphatidylethanolamine (15-methyl-hexadecanoyl, iso-C17) + 0.0085871 Phosphatidylglycerol (dioctadecanoyl, n-C18:0) + 0.0085871 Phosphatidylglycerol (14-methyl-hexadecanoyl, anteiso-C17) + 0.0085871 Phosphatidylglycerol (15-methyl-hexadecanoyl, iso-C17) + 0.17619 L-phenylalanine + 0.0079397 Protoheme + 0.16103 L-proline + Protein biosynthesis + 0.0079397 Putrescine + 0.0079397 Pyridoxal 5-phosphate + 0.0079397 Ubiquinone-8 + 0.0079397 Riboflavin + RNA transcription + 0.21675 L-serine + 0.0079397 Siroheme + 0.0079397 sulfate + 0.0079397 Spermidine + 0.0018061 Stearoyllipoteichoic acid (n=24), linked, unsubstituted + 0.0018061 Stearoyllipoteichoic acid (n=24), linked, N-acetyl-D-glucosamine + 0.0018061 Stearoyllipoteichoic acid (n=24), linked, D-alanine substituted + 0.0018061 Stearoyllipoteichoic acid (n=24), linked, glucose substituted + 0.0018061 minor teichoic acid (acetylgalactosamine glucose phosphate, n=30) + 0.0079397 5,6,7,8-Tetrahydrofolate + 0.0079397 Thiamine diphosphate + 0.18684 L-threonine + 0.054496 L-tryptophan + 0.11104 L-tyrosine + 0.0018061 Undecaprenyl diphosphate + 0.028225 UTP + 0.30772 L-valine + 0.0079397 Zinc => 0.0072242 Peptidoglycan polymer (n-1 subunits) + 41.257 ADP + 0.0079397 apoprotein + Produced biomass + 0.0079397 Cobinamide + 0.0079397 5,6-Dimethylbenzimidazole + 45.354 H2O + 41.2491 phosphate + 0.1849 Diphosphate | cytosol | - | - | -

Genes: AA913_RS11415, AA913_RS11400, AA913_RS11420, AA913_RS11410, AA913_RS11405, AA913_RS11440, AA913_RS02440, AA913_RS02435, AA913_RS02705, AA913_RS02305, AA913_RS07910, AA913_RS07905, AA913_RS02315, AA913_RS02320, AA913_RS02310, AA913_RS10005, AA913_RS04545, AA913_RS08920, AA913_RS08905, AA913_RS06835